MapMan bin: Chromatin organisation > nucleosome remodeling > other chromatin remodeling activities > Rad5/16-like group > chromatin remodeling factor (Rad5-like)
Species: Helianthus annuus
Database: MapMan bin assignment (PLAZA 5.0)
Identifier: 12.4.8.3.2
Parent bin: Chromatin organisation > nucleosome remodeling > other chromatin remodeling activities > Rad5/16-like group

Genes assigned to this bin (2):
- HanXRQChr14g0433531
- HanXRQChr03g0076591
